Organism: Quercus lobata
Source: MapMan bin assignment (PLAZA 5.0)

Genes assigned to this bin (1):
- LOC115974931 (Myosin heavy chain-related protein)

MapMan bin: Carbohydrate metabolism > starch metabolism > granule initiation > initiation factor (MRC/PII1)
Identifier: 3.2.1.3
Parent bin: Carbohydrate metabolism > starch metabolism > granule initiation
